Gut microbiome atlas model msp_1135: Streptomycin biosynthesis
Organism: unclassified Clostridiales 2 (metagenomic species pangenome msp_1135)
5 reactions.
The model file names no subsystems; reactions are grouped by the subsystem or pathway that their identifiers have in BiGG, VMH, KEGG or MetaCyc, so a group may be only a fragment of its pathway.

1. ATP:D-glucose 6-phosphotransferase (rxn00216), EC 2.7.1.1, 2.7.1.2
   ATP + D-Glucose -> ADP + D-glucose-6-phosphate  (cytosol)

2. dTTP:alpha-D-glucose-1-phosphate thymidylyltransferase (rxn01675), EC 2.7.7.24, 2.7.7.33
   Glucose-1-phosphate + TTP <-> PPi + dTDPglucose  (cytosol)

3. dTDPglucose 4,6-hydro-lyase (rxn01997), EC 4.2.1.46
   dTDPglucose -> H2O + dTDP-4-oxo-6-deoxy-D-glucose  (cytosol)

4. dTDP-4-dehydro-6-deoxy-D-glucose 3,5-epimerase (rxn02000), EC 5.1.3.13
   dTDP-4-oxo-6-deoxy-D-glucose <-> dTDP-4-oxo-L-rhamnose  (cytosol)

5. dTDP-6-deoxy-L-mannose:NADP+ 4-oxidoreductase (rxn02003), EC 1.1.1.133
   NADPH + H+ + dTDP-4-oxo-L-rhamnose -> NADP + dTDP-rhamnose  (cytosol)